Pathway: Fatty acid biosynthesis - Legionella clemsonensis
KEGG pathway lcd00061
Organism: Legionella clemsonensis (Prokaryotes > Bacteria > other Gammaproteobacteria > Legionella)
Derived from the reference map by orthology, which does not show that the pathway is active here.
Class: Metabolism > Lipid metabolism

## Fatty acid biosynthesis, elongation (module M00083, complete in this genome)
Step 1: Acetyl-[acyl-carrier protein] + Malonyl-[acyl-carrier protein] => Acetoacetyl-[acp]. Acetyl-[acyl-carrier protein] + Malonyl-[acyl-carrier protein] <=> Acetoacetyl-[acp] + CO2 + Acyl-carrier protein (R04355, EC 2.3.1.179, 2.3.1.41). Catalysed by 3-oxoacyl-[acyl-carrier-protein] synthase I: fabF_2 (clem_13275); 3-oxoacyl-[acyl-carrier-protein] synthase II: fabF_1 (clem_06325), fabF_3 (clem_13280), fabF_4 (clem_14115).
Step 2: Acetoacetyl-[acp] <=> (3R)-3-Hydroxybutanoyl-[acyl-carrier protein]. (3R)-3-Hydroxybutanoyl-[acyl-carrier protein] + NADP+ <=> Acetoacetyl-[acp] + NADPH + H+ (R04533, EC 1.1.1.100). Catalysed by 3-oxoacyl-[acyl-carrier protein] reductase: fabG_2 (clem_06315).
Step 3: (3R)-3-Hydroxybutanoyl-[acyl-carrier protein] <=> But-2-enoyl-[acyl-carrier protein]. (3R)-3-Hydroxybutanoyl-[acyl-carrier protein] <=> But-2-enoyl-[acyl-carrier protein] + H2O (R04428, EC 4.2.1.59). Catalysed by 3-hydroxyacyl-[acyl-carrier-protein] dehydratase: fabZ_1 (clem_11940).
Step 4: But-2-enoyl-[acyl-carrier protein] <=> Butyryl-[acp]. Butyryl-[acp] + NAD+ <=> But-2-enoyl-[acyl-carrier protein] + NADH + H+ (R04429, EC 1.3.1.9). Catalysed by enoyl-[acyl-carrier protein] reductase I: fabI (clem_11320). Alternatively: Butyryl-[acp] + NADP+ <=> But-2-enoyl-[acyl-carrier protein] + NADPH + H+ (R04430, EC 1.3.1.10, 1.3.1.104). Catalysed by enoyl-[acyl-carrier protein] reductase I: fabI; enoyl-[acyl-carrier protein] reductase III: fabL (clem_13305).
Step 5: Butyryl-[acp] + Malonyl-[acyl-carrier protein] => 3-Oxohexanoyl-[acp]. Butyryl-[acp] + Malonyl-[acyl-carrier protein] <=> 3-Oxohexanoyl-[acp] + CO2 + Acyl-carrier protein (R04952, EC 2.3.1.179, 2.3.1.41). Catalysed by 3-oxoacyl-[acyl-carrier-protein] synthase I: fabF_2; 3-oxoacyl-[acyl-carrier-protein] synthase II: fabF_1, fabF_3, fabF_4.
Step 6: 3-Oxohexanoyl-[acp] <=> (3R)-3-Hydroxyhexanoyl-[acyl-carrier protein]. (3R)-3-Hydroxyhexanoyl-[acyl-carrier protein] + NADP+ <=> 3-Oxohexanoyl-[acp] + NADPH + H+ (R04953, EC 1.1.1.100). Catalysed by 3-oxoacyl-[acyl-carrier protein] reductase: fabG_2.
Step 7: (3R)-3-Hydroxyhexanoyl-[acyl-carrier protein] <=> trans-Hex-2-enoyl-[acp]. (3R)-3-Hydroxyhexanoyl-[acyl-carrier protein] <=> trans-Hex-2-enoyl-[acp] + H2O (R04954, EC 4.2.1.59). Catalysed by 3-hydroxyacyl-[acyl-carrier-protein] dehydratase: fabZ_1.
Step 8: trans-Hex-2-enoyl-[acp] <=> Hexanoyl-[acp]. Hexanoyl-[acp] + NAD+ <=> trans-Hex-2-enoyl-[acp] + NADH + H+ (R04955, EC 1.3.1.9). Catalysed by enoyl-[acyl-carrier protein] reductase I: fabI. Alternatively: Hexanoyl-[acp] + NADP+ <=> trans-Hex-2-enoyl-[acp] + NADPH + H+ (R04956, EC 1.3.1.10, 1.3.1.104). Catalysed by enoyl-[acyl-carrier protein] reductase I: fabI; enoyl-[acyl-carrier protein] reductase III: fabL.
Step 9: Hexanoyl-[acp] + Malonyl-[acyl-carrier protein] => 3-Oxooctanoyl-[acp]. Hexanoyl-[acp] + Malonyl-[acyl-carrier protein] <=> 3-Oxooctanoyl-[acp] + CO2 + Acyl-carrier protein (R04957, EC 2.3.1.179, 2.3.1.41). Catalysed by 3-oxoacyl-[acyl-carrier-protein] synthase I: fabF_2; 3-oxoacyl-[acyl-carrier-protein] synthase II: fabF_1, fabF_3, fabF_4.
Step 10: 3-Oxooctanoyl-[acp] <=> (3R)-3-Hydroxyoctanoyl-[acyl-carrier protein]. (3R)-3-Hydroxyoctanoyl-[acyl-carrier protein] + NADP+ <=> 3-Oxooctanoyl-[acp] + NADPH + H+ (R04536, EC 1.1.1.100). Catalysed by 3-oxoacyl-[acyl-carrier protein] reductase: fabG_2.
Step 11: (3R)-3-Hydroxyoctanoyl-[acyl-carrier protein] <=> trans-Oct-2-enoyl-[acp]. (3R)-3-Hydroxyoctanoyl-[acyl-carrier protein] <=> trans-Oct-2-enoyl-[acp] + H2O (R04537, EC 4.2.1.59). Catalysed by 3-hydroxyacyl-[acyl-carrier-protein] dehydratase: fabZ_1.
Step 12: trans-Oct-2-enoyl-[acp] <=> Octanoyl-[acp]. Octanoyl-[acp] + NAD+ <=> trans-Oct-2-enoyl-[acp] + NADH + H+ (R04958, EC 1.3.1.9). Catalysed by enoyl-[acyl-carrier protein] reductase I: fabI. Alternatively: Octanoyl-[acp] + NADP+ <=> trans-Oct-2-enoyl-[acp] + NADPH + H+ (R04959, EC 1.3.1.10, 1.3.1.104). Catalysed by enoyl-[acyl-carrier protein] reductase I: fabI; enoyl-[acyl-carrier protein] reductase III: fabL.
Step 13: Octanoyl-[acp] + Malonyl-[acyl-carrier protein] => 3-Oxodecanoyl-[acp]. Octanoyl-[acp] + Malonyl-[acyl-carrier protein] <=> 3-Oxodecanoyl-[acp] + CO2 + Acyl-carrier protein (R04960, EC 2.3.1.179, 2.3.1.41). Catalysed by 3-oxoacyl-[acyl-carrier-protein] synthase I: fabF_2; 3-oxoacyl-[acyl-carrier-protein] synthase II: fabF_1, fabF_3, fabF_4.
Step 14: 3-Oxodecanoyl-[acp] <=> (3R)-3-Hydroxydecanoyl-[acyl-carrier protein]. (3R)-3-Hydroxydecanoyl-[acyl-carrier protein] + NADP+ <=> 3-Oxodecanoyl-[acp] + NADPH (R04534, EC 1.1.1.100). Catalysed by 3-oxoacyl-[acyl-carrier protein] reductase: fabG_2.
Step 15: (3R)-3-Hydroxydecanoyl-[acyl-carrier protein] <=> trans-Dec-2-enoyl-[acp]. (3R)-3-Hydroxydecanoyl-[acyl-carrier protein] <=> trans-Dec-2-enoyl-[acp] + H2O (R04535, EC 4.2.1.59). Catalysed by 3-hydroxyacyl-[acyl-carrier-protein] dehydratase: fabZ_1.
Step 16: trans-Dec-2-enoyl-[acp] <=> Decanoyl-[acp]. Decanoyl-[acp] + NAD+ <=> trans-Dec-2-enoyl-[acp] + NADH + H+ (R04961, EC 1.3.1.9). Catalysed by enoyl-[acyl-carrier protein] reductase I: fabI. Alternatively: Decanoyl-[acp] + NADP+ <=> trans-Dec-2-enoyl-[acp] + NADPH + H+ (R04962, EC 1.3.1.10, 1.3.1.104). Catalysed by enoyl-[acyl-carrier protein] reductase I: fabI; enoyl-[acyl-carrier protein] reductase III: fabL.
Step 17: Decanoyl-[acp] + Malonyl-[acyl-carrier protein] => 3-Oxododecanoyl-[acp]. Decanoyl-[acp] + Malonyl-[acyl-carrier protein] <=> 3-Oxododecanoyl-[acp] + CO2 + Acyl-carrier protein (R04963, EC 2.3.1.179, 2.3.1.41). Catalysed by 3-oxoacyl-[acyl-carrier-protein] synthase I: fabF_2; 3-oxoacyl-[acyl-carrier-protein] synthase II: fabF_1, fabF_3, fabF_4.
Step 18: 3-Oxododecanoyl-[acp] <=> (3R)-3-Hydroxydodecanoyl-[acyl-carrier protein]. (3R)-3-Hydroxydodecanoyl-[acyl-carrier protein] + NADP+ <=> 3-Oxododecanoyl-[acp] + NADPH + H+ (R04964, EC 1.1.1.100). Catalysed by 3-oxoacyl-[acyl-carrier protein] reductase: fabG_2.
Step 19: (3R)-3-Hydroxydodecanoyl-[acyl-carrier protein] <=> trans-Dodec-2-enoyl-[acp]. (3R)-3-Hydroxydodecanoyl-[acyl-carrier protein] <=> trans-Dodec-2-enoyl-[acp] + H2O (R04965, EC 4.2.1.59). Catalysed by 3-hydroxyacyl-[acyl-carrier-protein] dehydratase: fabZ_1.
Step 20: trans-Dodec-2-enoyl-[acp] <=> Dodecanoyl-[acyl-carrier protein]. Dodecanoyl-[acyl-carrier protein] + NAD+ <=> trans-Dodec-2-enoyl-[acp] + NADH + H+ (R04724, EC 1.3.1.9). Catalysed by enoyl-[acyl-carrier protein] reductase I: fabI. Alternatively: Dodecanoyl-[acyl-carrier protein] + NADP+ <=> trans-Dodec-2-enoyl-[acp] + NADPH + H+ (R04725, EC 1.3.1.10, 1.3.1.104). Catalysed by enoyl-[acyl-carrier protein] reductase I: fabI; enoyl-[acyl-carrier protein] reductase III: fabL.
Step 21: Dodecanoyl-[acyl-carrier protein] + Malonyl-[acyl-carrier protein] => 3-Oxotetradecanoyl-[acp]. Dodecanoyl-[acyl-carrier protein] + Malonyl-[acyl-carrier protein] <=> 3-Oxotetradecanoyl-[acp] + CO2 + Acyl-carrier protein (R04726, EC 2.3.1.179, 2.3.1.41). Catalysed by 3-oxoacyl-[acyl-carrier-protein] synthase I: fabF_2; 3-oxoacyl-[acyl-carrier-protein] synthase II: fabF_1, fabF_3, fabF_4.
Step 22: 3-Oxotetradecanoyl-[acp] <=> (3R)-3-Hydroxytetradecanoyl-[acyl-carrier protein]. (3R)-3-Hydroxytetradecanoyl-[acyl-carrier protein] + NADP+ <=> 3-Oxotetradecanoyl-[acp] + NADPH + H+ (R04566, EC 1.1.1.100). Catalysed by 3-oxoacyl-[acyl-carrier protein] reductase: fabG_2.
Step 23: (3R)-3-Hydroxytetradecanoyl-[acyl-carrier protein] <=> trans-Tetradec-2-enoyl-[acp]. (3R)-3-Hydroxytetradecanoyl-[acyl-carrier protein] <=> trans-Tetradec-2-enoyl-[acp] + H2O (R04568, EC 4.2.1.59). Catalysed by 3-hydroxyacyl-[acyl-carrier-protein] dehydratase: fabZ_1.
Step 24: trans-Tetradec-2-enoyl-[acp] <=> Tetradecanoyl-[acp]. Tetradecanoyl-[acp] + NAD+ <=> trans-Tetradec-2-enoyl-[acp] + NADH + H+ (R04966, EC 1.3.1.9). Catalysed by enoyl-[acyl-carrier protein] reductase I: fabI. Alternatively: Tetradecanoyl-[acp] + NADP+ <=> trans-Tetradec-2-enoyl-[acp] + NADPH + H+ (R04967, EC 1.3.1.10, 1.3.1.104). Catalysed by enoyl-[acyl-carrier protein] reductase I: fabI; enoyl-[acyl-carrier protein] reductase III: fabL.
Step 25: Tetradecanoyl-[acp] + Malonyl-[acyl-carrier protein] => 3-Oxohexadecanoyl-[acp]. Tetradecanoyl-[acp] + Malonyl-[acyl-carrier protein] <=> 3-Oxohexadecanoyl-[acp] + CO2 + Acyl-carrier protein (R04968, EC 2.3.1.179, 2.3.1.41). Catalysed by 3-oxoacyl-[acyl-carrier-protein] synthase I: fabF_2; 3-oxoacyl-[acyl-carrier-protein] synthase II: fabF_1, fabF_3, fabF_4.
Step 26: 3-Oxohexadecanoyl-[acp] <=> (3R)-3-Hydroxypalmitoyl-[acyl-carrier protein]. (3R)-3-Hydroxypalmitoyl-[acyl-carrier protein] + NADP+ <=> 3-Oxohexadecanoyl-[acp] + NADPH + H+ (R04543, EC 1.1.1.100). Catalysed by 3-oxoacyl-[acyl-carrier protein] reductase: fabG_2.
Step 27: (3R)-3-Hydroxypalmitoyl-[acyl-carrier protein] <=> trans-Hexadec-2-enoyl-[acp]. (3R)-3-Hydroxypalmitoyl-[acyl-carrier protein] <=> trans-Hexadec-2-enoyl-[acp] + H2O (R04544, EC 4.2.1.59). Catalysed by 3-hydroxyacyl-[acyl-carrier-protein] dehydratase: fabZ_1.
Step 28: trans-Hexadec-2-enoyl-[acp] <=> Hexadecanoyl-[acp]. Hexadecanoyl-[acp] + NAD+ <=> trans-Hexadec-2-enoyl-[acp] + NADH + H+ (R04969, EC 1.3.1.9). Catalysed by enoyl-[acyl-carrier protein] reductase I: fabI. Alternatively: Hexadecanoyl-[acp] + NADP+ <=> trans-Hexadec-2-enoyl-[acp] + NADPH + H+ (R04970, EC 1.3.1.10, 1.3.1.104). Catalysed by enoyl-[acyl-carrier protein] reductase I: fabI; enoyl-[acyl-carrier protein] reductase III: fabL.

## Fatty acid biosynthesis, initiation (module M00082, complete in this genome)
Step 1: Acetyl-CoA <=> Malonyl-CoA. ATP + Acetyl-CoA + HCO3- <=> ADP + Orthophosphate + Malonyl-CoA (R00742, EC 6.4.1.2). Catalysed by acetyl-CoA carboxylase, biotin carboxylase subunit: accC (clem_12145); acetyl-CoA carboxylase carboxyl transferase subunit alpha: accA (clem_09225); acetyl-CoA carboxylase carboxyl transferase subunit beta: accD (clem_06025); acetyl-CoA carboxylase biotin carboxyl carrier protein: accB (clem_12140).
Step 2: Malonyl-CoA => Malonyl-[acyl-carrier protein]. Malonyl-CoA + Acyl-carrier protein <=> CoA + Malonyl-[acyl-carrier protein] (R01626, EC 2.3.1.39). Catalysed by [acyl-carrier-protein] S-malonyltransferase: fabD (clem_06310).
Step 3: From the substrate of step 1: Acetyl-CoA => Acetyl-[acyl-carrier protein]. Reaction R01624. No gene is listed for this step.
Step 4: Acetyl-[acyl-carrier protein] + Malonyl-[acyl-carrier protein] => Acetoacetyl-[acp]. Reaction R04355 (fabF_2, fabF_1, fabF_3, fabF_4), as in step 1 of module M00083.
- Alternative to steps 3-4: Acetyl-CoA + Malonyl-[acyl-carrier protein] => Acetoacetyl-[acp]. Acetyl-CoA + Malonyl-[acyl-carrier protein] <=> Acetoacetyl-[acp] + CoA + CO2 (R10707, EC 2.3.1.180). Catalysed by 3-oxoacyl-[acyl-carrier-protein] synthase III: fabH_1 (clem_01850), fabH_2 (clem_06305).

## Further reactions
- Hexadecanoic acid => Palmitoyl-CoA. ATP + Hexadecanoic acid + CoA <=> AMP + Palmitoyl-CoA + Diphosphate (R01280, EC 6.2.1.3). Catalysed by long-chain-fatty-acid---CoA ligase: clem_04705, fadD (clem_07015).
- Acyl-[acyl-carrier protein] + Malonyl-[acyl-carrier protein] => 3-Oxoacyl-[acyl-carrier protein]. Acyl-[acyl-carrier protein] + Malonyl-[acyl-carrier protein] <=> 3-Oxoacyl-[acyl-carrier protein] + CO2 + Acyl-carrier protein (R02768, EC 2.3.1.179, 2.3.1.41). Catalysed by 3-oxoacyl-[acyl-carrier-protein] synthase I: fabF_2; 3-oxoacyl-[acyl-carrier-protein] synthase II: fabF_1, fabF_3, fabF_4.
- 3-Oxoacyl-[acyl-carrier protein] <=> (3R)-3-Hydroxyacyl-[acyl-carrier protein]. (3R)-3-Hydroxyacyl-[acyl-carrier protein] + NADP+ <=> 3-Oxoacyl-[acyl-carrier protein] + NADPH + H+ (R02767, EC 1.1.1.100). Catalysed by 3-oxoacyl-[acyl-carrier protein] reductase: fabG_2.
- (3R)-3-Hydroxyacyl-[acyl-carrier protein] <=> trans-2,3-Dehydroacyl-[acyl-carrier protein]. (3R)-3-Hydroxyacyl-[acyl-carrier protein] <=> trans-2,3-Dehydroacyl-[acyl-carrier protein] + H2O (R10208, EC 4.2.1.59). Catalysed by 3-hydroxyacyl-[acyl-carrier-protein] dehydratase: fabZ_1.
- trans-2,3-Dehydroacyl-[acyl-carrier protein] <=> Acyl-[acyl-carrier protein]. Acyl-[acyl-carrier protein] + NAD+ <=> trans-2,3-Dehydroacyl-[acyl-carrier protein] + NADH + H+ (R01403, EC 1.3.1.9). Catalysed by enoyl-[acyl-carrier protein] reductase I: fabI.
- trans-2,3-Dehydroacyl-[acyl-carrier protein] <=> Acyl-[acyl-carrier protein]. Acyl-[acyl-carrier protein] + NADP+ <=> trans-2,3-Dehydroacyl-[acyl-carrier protein] + NADPH + H+ (R01404, EC 1.3.1.10, 1.3.1.104). Catalysed by enoyl-[acyl-carrier protein] reductase I: fabI; enoyl-[acyl-carrier protein] reductase III: fabL.
- Hexadecanoyl-[acp] + Malonyl-[acyl-carrier protein] => 3-Oxostearoyl-[acp]. Hexadecanoyl-[acp] + Malonyl-[acyl-carrier protein] <=> 3-Oxostearoyl-[acp] + Acyl-carrier protein + CO2 (R07762, EC 2.3.1.179, 2.3.1.41). Catalysed by 3-oxoacyl-[acyl-carrier-protein] synthase I: fabF_2; 3-oxoacyl-[acyl-carrier-protein] synthase II: fabF_1, fabF_3, fabF_4.
- 3-Oxostearoyl-[acp] <=> (3R)-3-Hydroxyoctadecanoyl-[acyl-carrier protein]. 3-Oxostearoyl-[acp] + NADPH + H+ <=> (3R)-3-Hydroxyoctadecanoyl-[acyl-carrier protein] + NADP+ (R07763, EC 1.1.1.100). Catalysed by 3-oxoacyl-[acyl-carrier protein] reductase: fabG_2.
- (3R)-3-Hydroxyoctadecanoyl-[acyl-carrier protein] <=> (2E)-Octadecenoyl-[acp]. (3R)-3-Hydroxyoctadecanoyl-[acyl-carrier protein] <=> (2E)-Octadecenoyl-[acp] + H2O (R07764, EC 2.3.1.-, 4.2.1.-). Catalysed by 3-hydroxyacyl-[acyl-carrier-protein] dehydratase: fabZ_1.
- (2E)-Octadecenoyl-[acp] <=> Octadecanoyl-[acyl-carrier protein]. (2E)-Octadecenoyl-[acp] + NADH + H+ <=> Octadecanoyl-[acyl-carrier protein] + NAD+ (R07765, EC 1.3.1.9). Catalysed by enoyl-[acyl-carrier protein] reductase I: fabI.
- Long-chain fatty acid => Long-chain acyl-CoA. ATP + Long-chain fatty acid + CoA <=> AMP + Diphosphate + Long-chain acyl-CoA (R00390, EC 6.2.1.3). Catalysed by long-chain-fatty-acid---CoA ligase: clem_04705, fadD.

## Other genes on the map
- acpP (clem_06320): Acyl carrier protein [K02078]
- acpXL (clem_13290): Acyl carrier protein AcpXL [K02078]

## Compounds on the reference map, across all species
Acetyl-CoA; Malonyl-CoA; Palmitoyl-CoA; Acyl-[acyl-carrier protein]; Acyl-carrier protein; Hexadecanoic acid; Malonate; Long-chain fatty acid; 3-Oxoacyl-[acyl-carrier protein]; trans-2,3-Dehydroacyl-[acyl-carrier protein]; (9Z)-Octadecenoic acid; Oleoyl-[acyl-carrier protein]; Malonyl-[acyl-carrier protein]; (3R)-3-Hydroxyacyl-[acyl-carrier protein]; Octadecanoic acid; Decanoic acid; Dodecanoic acid; Long-chain acyl-CoA; Acetyl-[acyl-carrier protein]; Octadecanoyl-[acyl-carrier protein]; cis-Dec-3-enoyl-[acp]; But-2-enoyl-[acyl-carrier protein]; (3R)-3-Hydroxybutanoyl-[acyl-carrier protein]; (3R)-3-Hydroxydecanoyl-[acyl-carrier protein]; (3R)-3-Hydroxyoctanoyl-[acyl-carrier protein]; (3R)-3-Hydroxypalmitoyl-[acyl-carrier protein]; (3R)-3-Hydroxytetradecanoyl-[acyl-carrier protein]; Dodecanoyl-[acyl-carrier protein]; Acetoacetyl-[acp]; Butyryl-[acp]; 3-Oxohexanoyl-[acp]; (3R)-3-Hydroxyhexanoyl-[acyl-carrier protein]; trans-Hex-2-enoyl-[acp]; Hexanoyl-[acp]; 3-Oxooctanoyl-[acp]; trans-Oct-2-enoyl-[acp]; Octanoyl-[acp]; 3-Oxodecanoyl-[acp]; trans-Dec-2-enoyl-[acp]; Decanoyl-[acp]; 3-Oxododecanoyl-[acp]; (3R)-3-Hydroxydodecanoyl-[acyl-carrier protein]; trans-Dodec-2-enoyl-[acp]; 3-Oxotetradecanoyl-[acp]; trans-Tetradec-2-enoyl-[acp]; Tetradecanoyl-[acp]; 3-Oxohexadecanoyl-[acp]; trans-Hexadec-2-enoyl-[acp]; Hexadecanoyl-[acp]; Octanoic acid; Tetradecanoic acid; (9Z)-Hexadecenoic acid; 3-Oxostearoyl-[acp]; (3R)-3-Hydroxyoctadecanoyl-[acyl-carrier protein]; (2E)-Octadecenoyl-[acp]; Hexadecenoyl-[acyl-carrier protein]; Long-chain acyl-[acyl-carrier protein]; n-7 Unsaturated acyl-[acyl-carrier protein]

## Modules complete in this genome
- beta-Oxidation, acyl-CoA synthesis (M00086)
- Fatty acid biosynthesis, initiation (M00082)
- Fatty acid biosynthesis, elongation (M00083)

## Related pathways
- Citrate cycle (TCA cycle); Fatty acid degradation; beta-Alanine metabolism; Glycerolipid metabolism; Glycerophospholipid metabolism; Pyruvate metabolism; Lipoic acid metabolism
